Organism: Streptomyces harbinensis. Proteins placed by automatic annotation (unreviewed entries).

Sub-pathway: (S)-dihydroorotate from bicarbonate
Step 1 of 3: carbamoyl-phosphate synthase (glutamine-hydrolyzing) (EC 6.3.5.5); glutaminase (EC 3.5.1.2). Genes: carA (SAMN05444716_102431, A0A1I6QXL3)
  hydrogencarbonate + L-glutamine + 2 ATP + H2O = carbamoyl phosphate + L-glutamate + 2 ADP + phosphate + 2 H(+) [RHEA:18633]
  L-glutamine + H2O = L-glutamate + NH4(+) [RHEA:15889]
Step 1 of 3: carbamoyl-phosphate synthase (glutamine-hydrolyzing) (EC 6.3.5.5); carbamoyl-phosphate synthase (ammonia) (EC 6.3.4.16). Genes: carB (SAMN05444716_102432, A0A1I6QXM2)
  hydrogencarbonate + L-glutamine + 2 ATP + H2O = carbamoyl phosphate + L-glutamate + 2 ADP + phosphate + 2 H(+) [RHEA:18633]
  hydrogencarbonate + NH4(+) + 2 ATP = carbamoyl phosphate + 2 ADP + phosphate + 2 H(+) [RHEA:18029]
Step 2 of 3: aspartate carbamoyltransferase (EC 2.1.3.2). Genes: pyrB (SAMN05444716_102428, A0A1I6QXP4)
  carbamoyl phosphate + L-aspartate = N-carbamoyl-L-aspartate + phosphate + H(+) [RHEA:20013]
Step 3 of 3: dihydroorotase (EC 3.5.2.3). Genes: pyrC (SAMN05444716_102429, A0A1I6QXQ5)
  (S)-dihydroorotate + H2O = N-carbamoyl-L-aspartate + H(+) [RHEA:24296]

Sub-pathway: orotate from (S)-dihydroorotate (quinone route)
Step 1 of 1: dihydroorotate dehydrogenase (quinone) (EC 1.3.5.2). Genes: pyrD (SAMN05444716_102433, A0A1I6QXN8)
  (S)-dihydroorotate + a quinone = orotate + a quinol [RHEA:30187]

Sub-pathway: UMP from orotate
Step 1 of 2: orotate phosphoribosyltransferase (EC 2.4.2.10). Genes: pyrE (SAMN05444716_101299, A0A1I6P6A7), pyrE (SAMN05444716_10497, A0A1I6SRG9)
  orotidine 5'-phosphate + diphosphate = orotate + 5-phospho-alpha-D-ribose 1-diphosphate [RHEA:10380]
Step 2 of 2: orotidine-5'-phosphate decarboxylase (EC 4.1.1.23). Genes: pyrF (SAMN05444716_102434, A0A1I6QXE6)
  orotidine 5'-phosphate + H(+) = UMP + CO2 [RHEA:11596]

Pathway: UMP biosynthesis via de novo pathway (pyrimidine metabolism) in Streptomyces harbinensis.
